# D-Amino acid metabolism - Bacillus paralicheniformis
KEGG pathway blh00470
Organism: Bacillus paralicheniformis (Prokaryotes > Bacteria > Bacilli > Bacillus)
Genes are placed on KEGG's reference pathway by orthology. The organism may not use every step.
Class: Metabolism > Metabolism of other amino acids

Reactions:
  D-Ornithine <=> 5-Amino-2-oxopentanoic acid. D-Ornithine + 2-Oxo acid <=> 5-Amino-2-oxopentanoic acid + D-Amino acid (R02459, EC 2.6.1.21). Catalysed by D-alanine transaminase: dat (BaLi_c11520).
  D-Arginine <=> 5-Guanidino-2-oxopentanoate. D-Arginine + 2-Oxo acid <=> 5-Guanidino-2-oxopentanoate + D-Amino acid (R02924, EC 2.6.1.21). Catalysed by D-alanine transaminase: dat.
  L-Alanine <=> D-Alanine (R00401, EC 5.1.1.1). Catalysed by alanine racemase: alrA (BaLi_c05730), alrB (BaLi_c33450).
  D-Alanine <=> Pyruvate. D-Alanine + 2-Oxoglutarate <=> Pyruvate + D-Glutamate (R01148, EC 2.6.1.21). Catalysed by D-alanine transaminase: dat.
  D-Alanine => D-Alanyl-D-alanine. ATP + 2 D-Alanine <=> ADP + Orthophosphate + D-Alanyl-D-alanine (R01150, EC 6.3.2.4). Catalysed by D-alanine-D-alanine ligase: ddl (BaLi_c05650).
  D-Alanine <=> Pyruvate. D-Amino acid + Pyruvate <=> 2-Oxo acid + D-Alanine (R01344, EC 2.6.1.21). Catalysed by D-alanine transaminase: dat.
  D-Alanine => O-D-Alanyl-poly(ribitol phosphate). ATP + D-Alanine + Poly(ribitol phosphate) <=> AMP + Diphosphate + O-D-Alanyl-poly(ribitol phosphate) (R02718, EC 6.1.1.13). Catalysed by D-alanine--poly(phosphoribitol) ligase subunit 1: dltA (BaLi_c40890); D-alanine--poly(phosphoribitol) ligase subunit 2: dltC (BaLi_c40910).
  D-Glutamine => D-Glutamate. D-Glutamine + H2O <=> D-Glutamate + Ammonia (R01579, EC 3.5.1.2). Catalysed by glutaminase: glsA (BaLi_c02920), glsB (BaLi_c17350); phosphoribosylformylglycinamidine synthase subunit PurQ / glutaminase: purQ (BaLi_c07880).
  D-Glutamate => UDP-N-acetylmuramoyl-L-alanyl-D-glutamate. ATP + UDP-N-acetylmuramoyl-L-alanine + D-Glutamate <=> ADP + Orthophosphate + UDP-N-acetylmuramoyl-L-alanyl-D-glutamate (R02783, EC 6.3.2.9). Catalysed by UDP-N-acetylmuramoylalanine--D-glutamate ligase: murD (BaLi_c17710).
  N-Acetyl-D-glutamate <=> N-Acetyl-L-glutamate (R13097, EC 5.1.1.25). Catalysed by L-Ala-D/L-Glu epimerase / N-acetyl-D-glutamate racemase: ykfB (BaLi_c15390).
  L-Glutamate <=> D-Glutamate (R00260, EC 5.1.1.3). Catalysed by glutamate racemase: racE (BaLi_c30690).
  D-Phenylalanine <=> Phenylpyruvate. D-Phenylalanine + 2-Oxoglutarate <=> Phenylpyruvate + D-Glutamate (R01582, EC 2.6.1.21). Catalysed by D-alanine transaminase: dat.
  LL-2,6-Diaminoheptanedioate <=> meso-2,6-Diaminoheptanedioate (R02735, EC 5.1.1.7). Catalysed by diaminopimelate epimerase: dapF (BaLi_c34660).
  meso-2,6-Diaminoheptanedioate => L-Lysine. meso-2,6-Diaminoheptanedioate <=> L-Lysine + CO2 (R00451, EC 4.1.1.20). Catalysed by diaminopimelate decarboxylase: lysA (BaLi_c25670).
  D-Lysine => 6-Amino-2-oxohexanoate. D-Lysine + 2-Oxo acid <=> 6-Amino-2-oxohexanoate + D-Amino acid (R02851, EC 2.6.1.21). Catalysed by D-alanine transaminase: dat.
